L-valine degradation in Mycobacterium simulans

Class: Amino-acid degradation. Proteins placed by automatic annotation (unreviewed entries).

Member: 3-hydroxyisobutyrate dehydrogenase (EC 1.1.1.31). Genes: mmsB (MSIMFB_01018, A0A7Z7N8E0)
  3-hydroxy-2-methylpropanoate + NAD(+) = 2-methyl-3-oxopropanoate + NADH + H(+) [RHEA:17681]
